DTTP biosynthesis in Methylosinus trichosporium OB3b

Class: Pyrimidine metabolism. Proteins placed by automatic annotation (unreviewed entries).

Member: thymidylate synthase (FAD) (EC 2.1.1.148). Genes: thyX (CQW49_18435, A0A2D2D3Q7)
  dUMP + (6R)-5,10-methylene-5,6,7,8-tetrahydrofolate + NADPH + H(+) = dTMP + (6S)-5,6,7,8-tetrahydrofolate + NADP(+) [RHEA:29043]
